EMBL GEMs Hyphomicrobium sulfonivorans WDL6: Cofactor and Prosthetic Group Biosynthesis
Organism: Hyphomicrobium sulfonivorans WDL6
127 reactions and 110 genes.
The model file names no subsystems; reactions are grouped by the subsystem or pathway that their identifiers have in BiGG, VMH, KEGG or MetaCyc, so a group may be only a fragment of its pathway.

reaction | equation | compartment | EC | gene rule | PMID
ADCS: 4-amino-4-deoxychorismate synthase | Chorismate + L-Glutamine -> 4-amino-4-deoxychorismate + L-Glutamate | cytosol | 2.6.1.85 | WP_068462644.1 | -
ADCL: 4-aminobenzoate synthase | 4-amino-4-deoxychorismate -> 4-Aminobenzoate + H+ + Pyruvate | cytosol | 4.1.3.38 | WP_068462644.1 or WP_083509688.1 | -
DHPS2: Dihydropteroate synthase | 4-Aminobenzoate + 6-hydroxymethyl-dihydropterin pyrophosphate -> Dihydropteroate + Diphosphate | cytosol | 2.5.1.15 | WP_068465072.1 | -
DHFS: Dihydrofolate synthase | ATP + Dihydropteroate + L-Glutamate -> ADP + 7,8-Dihydrofolate + H+ + Phosphate | cytosol | 6.3.2.17 | WP_068460663.1 | -
DHFR: Dihydrofolate reductase | 7,8-Dihydrofolate + H+ + NADPH <-> NADP+ + 5,6,7,8-Tetrahydrofolate | cytosol | 1.5.1.3 | WP_068460635.1 | -
DXPS: 1-deoxy-D-xylulose 5-phosphate synthase | Glyceraldehyde 3-phosphate + H+ + Pyruvate -> CO2 + 1-deoxy-D-xylulose 5-phosphate | cytosol | 2.2.1.7 | - | -
DXPRIi: 1-deoxy-D-xylulose reductoisomerase | 1-deoxy-D-xylulose 5-phosphate + H+ + NADPH -> 2-C-methyl-D-erythritol 4-phosphate + NADP+ | cytosol | 1.1.1.267 | WP_083509512.1 | -
MEPCT: 2-C-methyl-D-erythritol 4-phosphate cytidylyltransferase | 2-C-methyl-D-erythritol 4-phosphate + CTP + H+ -> 4-(cytidine 5'-diphospho)-2-C-methyl-D-erythritol + Diphosphate | cytosol | 2.7.7.60 | - | -
CDPMEK: 4-(cytidine 5'-diphospho)-2-C-methyl-D-erythritol kinase | 4-(cytidine 5'-diphospho)-2-C-methyl-D-erythritol + ATP -> 2-phospho-4-(cytidine 5'-diphospho)-2-C-methyl-D-erythritol + ADP + H+ | cytosol | 2.7.1.148 | WP_083509548.1 | -
MECDPS: 2-C-methyl-D-erythritol 2,4-cyclodiphosphate synthase | 2-phospho-4-(cytidine 5'-diphospho)-2-C-methyl-D-erythritol -> 2-C-methyl-D-erythritol 2,4-cyclodiphosphate + CMP | cytosol | 4.6.1.12 | WP_068459251.1 | -
MECDPDH2: 2C-methyl-D-erythritol 2,4 cyclodiphosphate dehydratase | 2-C-methyl-D-erythritol 2,4-cyclodiphosphate + NADH -> 1-hydroxy-2-methyl-2-(E)-butenyl 4-diphosphate + H2O + NAD+ | cytosol | - | WP_068463333.1 | -
DMPPS: 1-hydroxy-2-methyl-2-(E)-butenyl 4-diphosphate reductase (dmpp) | H+ + 1-hydroxy-2-methyl-2-(E)-butenyl 4-diphosphate + NADH -> Dimethylallyl diphosphate + H2O + NAD+ | cytosol | 1.17.1.2 | WP_068460676.1 or WP_068464945.1 | -
DMATT: Dimethylallyltranstransferase | Dimethylallyl diphosphate + Isopentenyl diphosphate -> Geranyl diphosphate + Diphosphate | cytosol | 2.5.1.1 | WP_068460848.1 or WP_068463195.1 | -
GRTT: Geranyltranstransferase | Geranyl diphosphate + Isopentenyl diphosphate -> Farnesyl diphosphate + Diphosphate | cytosol | 2.5.1.10 | WP_068460848.1 or WP_068463195.1 | -
HEMEOS: Heme O synthase | Farnesyl diphosphate + H2O + Protoheme -> Heme O + Diphosphate | cytosol | 2.5.1.- | WP_068462671.1 | -
OCTDPS: Octaprenyl pyrophosphate synthase | Farnesyl diphosphate + 5 Isopentenyl diphosphate -> All-trans-Octaprenyl diphosphate + 5 Diphosphate | cytosol | 2.5.1.90 | WP_068460848.1 | -
DHNAOT: 1,4-dihydroxy-2-naphthoate octaprenyltransferase | 1,4-Dihydroxy-2-naphthoate + All-trans-Octaprenyl diphosphate -> 2-Demethylmenaquinone 8 + CO2 + H+ + Diphosphate | cytosol | - | - | -
AMMQT8_2: S-adenosylmethione:2-demethylmenaquinone methyltransferase | 2-Demethylmenaquinone 8 + S-Adenosyl-L-methionine -> S-Adenosyl-L-homocysteine + H+ + Menaquinone 8 | cytosol | - | WP_068459510.1 or WP_068464632.1 | -
ASPO4: L-aspartate oxidase | L-Aspartate + Menaquinone 8 -> H+ + Iminoaspartate + Menaquinol 8 | cytosol | - | WP_083509852.1 | -
QULNS: Quinolinate synthase | Dihydroxyacetone phosphate + Iminoaspartate -> 2 H2O + Phosphate + Quinolinate | cytosol | 2.5.1.72 | WP_068464389.1 | -
NNDPR: Nicotinate-nucleotide diphosphorylase (carboxylating) | 2 H+ + 5-Phospho-alpha-D-ribose 1-diphosphate + Quinolinate -> CO2 + Nicotinate D-ribonucleotide + Diphosphate | cytosol | 2.4.2.19 | WP_083509851.1 | -
UDCPDPS: Undecaprenyl diphosphate synthase | Farnesyl diphosphate + 8 Isopentenyl diphosphate -> 8 Diphosphate + Undecaprenyl diphosphate | cytosol | 2.5.1, 2.5.1.31, 2.5.1. | WP_083509514.1 | -
IPDDI: Isopentenyl-diphosphate D-isomerase | Isopentenyl diphosphate <-> Dimethylallyl diphosphate | cytosol | 5.3.3.2 | WP_068463827.1 | -
IPDPS: 1-hydroxy-2-methyl-2-(E)-butenyl 4-diphosphate reductase (ipdp) | H+ + 1-hydroxy-2-methyl-2-(E)-butenyl 4-diphosphate + NADH -> H2O + Isopentenyl diphosphate + NAD+ | cytosol | 1.17.1.2 | WP_068460676.1 or WP_068464945.1 | -
PDX5PS: Pyridoxine 5'-phosphate synthase | 1-deoxy-D-xylulose 5-phosphate + NAD+ + O-Phospho-4-hydroxy-L-threonine -> CO2 + H+ + 2 H2O + NADH + Pyridoxine 5'-phosphate + Phosphate | cytosol | - | WP_068459099.1 and WP_068462310.1 | -
PDX5POi: Pyridoxine 5'-phosphate oxidase | O2 + Pyridoxine 5'-phosphate -> Hydrogen peroxide + Pyridoxal 5'-phosphate | cytosol | 1.4.3.5 | WP_068464018.1 | -
ALATA_D2: D-alanine transaminase | D-Alanine + Pyridoxal 5'-phosphate -> Pyridoxamine 5'-phosphate + Pyruvate | cytosol | - | WP_068458839.1 | -
HYPOE: Hypothetical enyme | H2O + Pyridoxamine 5'-phosphate -> Phosphate + Pyridoxamine | cytosol | 3.1.3.74 | - | -
PYDAMK: Pyridoxamine kinase | ATP + Pyridoxamine -> ADP + H+ + Pyridoxamine 5'-phosphate | cytosol | 2.7.1.35 | WP_068459754.1 | -
PYAM5PO: Pyridoxamine 5'-phosphate oxidase | H2O + O2 + Pyridoxamine 5'-phosphate -> Hydrogen peroxide + Ammonium + Pyridoxal 5'-phosphate | cytosol | 1.4.3.5 | WP_068464018.1 | -
ALATA_L2: Alanine transaminase | L-Alanine + Pyridoxal 5'-phosphate -> Pyridoxamine 5'-phosphate + Pyruvate | cytosol | - | WP_068458839.1 | -
THZPSN: Thiazole phosphate synthesis | ATP + L-Cysteine + 1-deoxy-D-xylulose 5-phosphate + L-Tyrosine -> 4-Methyl-5-(2-phosphoethyl)-thiazole + L-Alanine + AMP + CO2 + H+ + H2O + Diphosphate + 4-Hydroxy-benzyl alcohol | cytosol | - | WP_068460116.1 or WP_068465366.1 | -
TMPPP: Thiamine-phosphate diphosphorylase | 2-Methyl-4-amino-5-hydroxymethylpyrimidine diphosphate + 4-Methyl-5-(2-phosphoethyl)-thiazole + H+ -> Diphosphate + Thiamin monophosphate | cytosol | 2.5.1.3 | WP_068460051.1 or WP_068460314.1 or WP_068462585.1 | -
TMPK: Thiamine-phosphate kinase | ATP + Thiamin monophosphate -> ADP + Thiamine diphosphate | cytosol | 2.7.4.16 | WP_068465366.1 | -
GLUCYS: Gamma-glutamylcysteine synthetase | ATP + L-Cysteine + L-Glutamate -> ADP + Gamma-L-Glutamyl-L-cysteine + H+ + Phosphate | cytosol | 6.3.2.2 | - | -
GTHS: Glutathione synthetase | ATP + Gamma-L-Glutamyl-L-cysteine + Glycine -> ADP + Reduced glutathione + H+ + Phosphate | cytosol | 6.3.2.3 | WP_068462810.1 | -
GTHOr: Glutathione oxidoreductase | Oxidized glutathione + H+ + NADPH <-> 2 Reduced glutathione + NADP+ | cytosol | 1.8.1.7 | WP_068462534.1 | -
GLUTRS: Glutamyl-tRNA synthetase | ATP + L-Glutamate + TRNA (Glu) -> AMP + L-Glutamyl-tRNA(Glu) + Diphosphate | cytosol | 6.1.1.24 | WP_068461621.1 or WP_068462820.1 or WP_068464614.1 | -
GLUTRR: Glutamyl-tRNA reductase | L-Glutamyl-tRNA(Glu) + H+ + NADPH -> L-Glutamate 1-semialdehyde + NADP+ + TRNA (Glu) | cytosol | 1.2.1.70 | - | -
G1SAT: Glutamate-1-semialdehyde aminotransferase | L-Glutamate 1-semialdehyde <-> 5-Amino-4-oxopentanoate | cytosol | 5.4.3.8 | - | -
PPBNGS: Porphobilinogen synthase | 2 5-Amino-4-oxopentanoate -> H+ + 2 H2O + Porphobilinogen | cytosol | 4.2.1.24 | WP_083509351.1 | -
HMBS: Hydroxymethylbilane synthase | H2O + 4 Porphobilinogen -> Hydroxymethylbilane + 4 Ammonium | cytosol | 4.3.1.8 | WP_068459595.1 | -
UPP3S: Uroporphyrinogen-III synthase | Hydroxymethylbilane -> H2O + Uroporphyrinogen III | cytosol | 4.2.1.75 | WP_068459597.1 or WP_068463573.1 | -
UPP3MT: Uroporphyrinogen methyltransferase | 2 S-Adenosyl-L-methionine + Uroporphyrinogen III -> 2 S-Adenosyl-L-homocysteine + Dihydrosirohydrochlorin + H+ | cytosol | 2.1.1.107 | WP_068461275.1 or WP_068463573.1 | -
SHCHD2: Sirohydrochlorin dehydrogenase (NAD) | Dihydrosirohydrochlorin + NAD+ -> H+ + NADH + Sirohydrochlorin | cytosol | 1.3.1.76 | WP_068461275.1 or WP_068463573.1 | -
SHCHF: Sirohydrochlorin ferrochelatase | Fe2+ + Sirohydrochlorin -> 3 H+ + Siroheme | cytosol | 4.99.1.4 | WP_068461275.1 or WP_068463573.1 | -
UPPDC1: Uroporphyrinogen decarboxylase (uroporphyrinogen III) | 4 H+ + Uroporphyrinogen III -> 4 CO2 + Coproporphyrinogen III | cytosol | 4.1.1.37 | WP_068463028.1 | -
CPPPGO: Coproporphyrinogen oxidase (O2 required) | Coproporphyrinogen III + 2 H+ + O2 -> 2 CO2 + 2 H2O + Protoporphyrinogen IX | cytosol | 1.3.3.3 | WP_068460280.1 | -
PPPGO: Protoporphyrinogen oxidase (aerobic) | 1.5 O2 + Protoporphyrinogen IX -> 3 H2O + Protoporphyrin | cytosol | 1.3.3.4 | WP_068462237.1 or WP_068463031.1 | -
FCLT: Ferrochelatase | Fe2+ + Protoporphyrin -> 2 H+ + Protoheme | cytosol | 4.99.1.1 | WP_068460047.1 | -
CPPPGO2: Oxygen Independent coproporphyrinogen-III oxidase | 2 S-Adenosyl-L-methionine + Coproporphyrinogen III -> 2 CO2 + 2 5'-Deoxyadenosine + 2 L-Methionine + Protoporphyrinogen IX | cytosol | 1.3.99.22 | WP_068463936.1 or WP_083509735.1 | -
5DOAN: 5'-deoxyadenosine nuclosidase | 5'-Deoxyadenosine + H2O -> 5'-deoxyribose + Adenine | cytosol | - | - | -
OHPBAT: O-Phospho-4-hydroxy-L-threonine:2-oxoglutarate aminotransferase | L-Glutamate + 2-Oxo-3-hydroxy-4-phosphobutanoate <-> 2-Oxoglutarate + O-Phospho-4-hydroxy-L-threonine | cytosol | 2.6.1.52 | - | -
4HTHRS: 4-Hydroxy-L-threonine synthase | H2O + O-Phospho-4-hydroxy-L-threonine -> 4-Hydroxy-L-threonine + Phosphate | cytosol | 4.2.3.1 | WP_068462681.1 | -
4HTHRK: 4-Hydroxy-L-threonine kinase | 4-Hydroxy-L-threonine + ATP -> ADP + H+ + O-Phospho-4-hydroxy-L-threonine | cytosol | 2.7.1 | - | -
AMMQLT8: S-adenosylmethione:2-demthylmenaquinole methyltransferase (menaquinone 8) | 2-Demethylmenaquinol 8 + S-Adenosyl-L-methionine -> S-Adenosyl-L-homocysteine + H+ + Menaquinol 8 | cytosol | 2.1.1.163 | WP_068459510.1 | -
AMPMS: 4-amino-2-methyl-5-phosphomethylpyrimidine synthetase | 5-amino-1-(5-phospho-D-ribosyl)imidazole + H2O -> 4-Amino-2-methyl-5-phosphomethylpyrimidine + 2 Formate + 4 H+ | cytosol | - | WP_068465002.1 | -
PMPK: Phosphomethylpyrimidine kinase | 4-Amino-2-methyl-5-phosphomethylpyrimidine + ATP -> 2-Methyl-4-amino-5-hydroxymethylpyrimidine diphosphate + ADP | cytosol | 2.7.4.7 | WP_068462585.1 | -
AMPMS2: 4-amino-2-methyl-5-phosphomethylpyrimidine synthetase | 5-amino-1-(5-phospho-D-ribosyl)imidazole + H2O + NAD+ -> 4-Amino-2-methyl-5-phosphomethylpyrimidine + 2 Formate + 3 H+ + NADH | cytosol | - | WP_068465002.1 | -
ASP1DC: Aspartate 1-decarboxylase | L-Aspartate + H+ -> Beta-Alanine + CO2 | cytosol | 4.1.1.15 | WP_068463133.1 | -
PANTS: Pantothenate synthase | Beta-Alanine + ATP + (R)-Pantoate -> AMP + H+ + (R)-Pantothenate + Diphosphate | cytosol | 6.3.2.1 | WP_068460175.1 or WP_068460677.1 | -
PNTK: Pantothenate kinase | ATP + (R)-Pantothenate -> D-4'-Phosphopantothenate + ADP + H+ | cytosol | 2.7.1.33 | WP_068462987.1 | -
PPNCL2: Phosphopantothenate-cysteine ligase | D-4'-Phosphopantothenate + CTP + L-Cysteine -> N-((R)-4-Phosphopantothenoyl)-L-cysteine + CMP + H+ + Diphosphate | cytosol | 6.3.2.5 | WP_068462200.1 | -
PPCDC: Phosphopantothenoylcysteine decarboxylase | N-((R)-4-Phosphopantothenoyl)-L-cysteine + H+ -> CO2 + Pantetheine 4'-phosphate | cytosol | 4.1.1.36 | WP_068462200.1 | -
PTPATi: Pantetheine-phosphate adenylyltransferase | ATP + H+ + Pantetheine 4'-phosphate -> Dephospho-CoA + Diphosphate | cytosol | 2.7.7.3 | WP_068459244.1 | -
DPCOAK: Dephospho-CoA kinase | ATP + Dephospho-CoA -> ADP + CoA + H+ | cytosol | 2.7.1.24 | WP_068463022.1 | -
ASPO3: L-aspartate oxidase | L-Aspartate + Ubiquinone-8 -> H+ + Iminoaspartate + Ubiquinol-8 | cytosol | - | WP_083509852.1 | -
ASPO5: L-aspartate oxidase | L-Aspartate + Fumarate -> H+ + Iminoaspartate + Succinate | cytosol | 1.5.99 | WP_083509852.1 | -
ASPO6: L-aspartate oxidase | L-Aspartate + O2 -> H+ + Hydrogen peroxide + Iminoaspartate | cytosol | 1.4.3.16 | WP_083509852.1 | -
BTS2: Biotin synthase (ala-L producing) | L-Cysteine + Dethiobiotin -> L-Alanine + Biotin + 2 H+ | cytosol | - | WP_068462710.1 | -
BTS3r: Biotin synthase | Dethiobiotin + 2 Sulfur <-> Biotin + Hydrogen sulfide | cytosol | 2.8.1.6 | - | -
BTS4: Biotin synthase | S-Adenosyl-L-methionine + Dethiobiotin + Sulfur -> Biotin + 5'-Deoxyadenosine + H+ + L-Methionine | cytosol | 2.8.1.6 | WP_068462710.1 | -
CPMPS: Cyclic pyranopterin monophosphate synthase | GTP + H2O -> Cyclic pyranopterin monophosphate + Diphosphate | cytosol | 4.1.99.18 | (WP_068458848.1 and WP_068461615.1) or (WP_068461369.1 and WP_068461615.1) | -
MPTS: Molybdopterin synthase | Cyclic pyranopterin monophosphate + Cu2+ + 2 MoaD Protein with thiocarboxylate -> 5 H+ + 2 MoaD Protein with carboxylate + Molybdopterin | cytosol | - | WP_068464696.1 and WP_068464714.1 | -
MPTSS: Molybdopterin synthase sulfurylase | ATP + H+ + MoaD Protein with carboxylate -> MoaD Protein with bound AMP + Diphosphate | cytosol | - | - | -
MOADSUx: MoaD sulfuration (nadh, assumed) | IscS with bound sulfur + MoaD Protein with bound AMP + NADH -> AMP + IscS sulfur acceptor protein + MoaD Protein with thiocarboxylate + NAD+ | cytosol | - | - | -
ICYSDS: ISC Cysteine desulfuration | L-Cysteine + IscS sulfur acceptor protein -> L-Alanine + IscS with bound sulfur | cytosol | - | WP_068460145.1 | -
MPTAT: Molybdopterin adenylyltransferase | ATP + H+ + Molybdopterin -> Adenylated molybdopterin + Diphosphate | cytosol | 2.7.7.75 | WP_068460860.1 | -
BMOCOS: Bis-molybdenum cofactor synthase | Molybdenum cofactor + Adenylated molybdopterin -> AMP + Bis-molybdenum cofactor + Cu2+ | cytosol | - | WP_068461616.1 | -
BMOGDS1: Bis-molybdopterin guanine dinucleotide synthase (single GDP) | Bis-molybdenum cofactor + GTP + H+ -> Bis-molybdopterin mono-guanine dinucleotide + Diphosphate | cytosol | - | WP_068464831.1 or WP_068464834.1 or (WP_068464831.1 and WP_068464834.1) | -
BMOGDS2: Bis-molybdopterin guanine dinucleotide synthase | Bis-molybdopterin mono-guanine dinucleotide + GTP + H+ -> Bis-molybdopterin guanine dinucleotide + Diphosphate | cytosol | - | WP_068464831.1 or WP_068464834.1 or (WP_068464831.1 and WP_068464834.1) | -
MOCOS: Molybdenum cofactor synthase | 2 H+ + Molybdate + Adenylated molybdopterin -> AMP + Cu2+ + H2O + Molybdenum cofactor | cytosol | - | WP_068461616.1 | -
DB4PS: 3,4-Dihydroxy-2-butanone-4-phosphate synthase | D-Ribulose 5-phosphate -> 3,4-dihydroxy-2-butanone 4-phosphate + Formate + H+ | cytosol | 4.1.99.12 | WP_068459306.1 or WP_068459316.1 or WP_083509369.1 | -
RBFSa: Riboflavin synthase | 4-(1-D-Ribitylamino)-5-aminouracil + 3,4-dihydroxy-2-butanone 4-phosphate -> 6,7-Dimethyl-8-(1-D-ribityl)lumazine + 2 H2O + Phosphate | cytosol | 2.5.1.78 | - | -
RBFSb: Riboflavin synthase | 2 6,7-Dimethyl-8-(1-D-ribityl)lumazine -> 4-(1-D-Ribitylamino)-5-aminouracil + Riboflavin | cytosol | 2.5.1.9 | WP_068461375.1 | -
RBFK: Riboflavin kinase | ATP + Riboflavin -> ADP + FMN + H+ | cytosol | 2.7.1.26 | WP_068459301.1 or WP_068459437.1 | -
FMNAT: FMN adenylyltransferase | ATP + FMN + H+ -> FAD + Diphosphate | cytosol | 2.7.7.2 | WP_068459301.1 or WP_068459437.1 | -
FMNRx: FMN reductase | FMN + H+ + NADH -> Reduced FMN + NAD+ | cytosol | 1.5.1.42 | WP_068461567.1 or WP_068465027.1 or WP_083509411.1 | -
FMNRx2: FMN reductase | FMN + H+ + NADPH -> Reduced FMN + NADP+ | cytosol | 1.5.1.39 | WP_068461567.1 or WP_083509411.1 | -
DHNCOAS: 1,4-dihydroxy-2-napthoyl-CoA synthase | H+ + O-Succinylbenzoyl-CoA -> 1,4-dihydroxy-2-napthoyl-CoA + H2O | cytosol | - | - | -
DHNCOAT: 1,4-dihydroxy-2-napthoyl-CoA thioesterase | 1,4-dihydroxy-2-napthoyl-CoA + H2O -> CoA + 1,4-Dihydroxy-2-naphthoate + H+ | cytosol | - | WP_068461409.1 | -
E4PD: Erythrose 4-phosphate dehydrogenase | D-Erythrose 4-phosphate + H2O + NAD+ <-> 4-Phospho-D-erythronate + 2 H+ + NADH | cytosol | 1.2.1.72 | WP_068461447.1 | -
PERD: Erythronate 4-phosphate (4per) dehydrogenase | 4-Phospho-D-erythronate + NAD+ <-> H+ + NADH + 2-Oxo-3-hydroxy-4-phosphobutanoate | cytosol | 1.1.1.290 | - | -
FADRx: FAD reductase | FAD + H+ + NADH -> FADH2 + NAD+ | cytosol | 1.5.1.45 | WP_083509410.1 | -
GDPDPK: GDP diphosphokinase | ATP + GDP -> AMP + H+ + Guanosine 3',5'-bis(diphosphate) | cytosol | 2.7.6.5 | WP_068459097.1 | -
PPGPPDP: Guanosine-3',5'-bis(diphosphate) 3'-diphosphatase | H2O + Guanosine 3',5'-bis(diphosphate) -> GDP + Diphosphate | cytosol | 3.1.7.2 | WP_068459268.1 | -
GTPCI: GTP cyclohydrolase I | GTP + H2O -> 2-Amino-4-hydroxy-6-(erythro-1,2,3-trihydroxypropyl)dihydropteridine triphosphate + Formate + H+ | cytosol | 3.5.4.16 | WP_068460947.1 or WP_068463156.1 or WP_068463744.1 | -
DNTPPA: Dihydroneopterin triphosphate pyrophosphatase | 2-Amino-4-hydroxy-6-(erythro-1,2,3-trihydroxypropyl)dihydropteridine triphosphate + H2O -> Dihydroneopterin monophosphate + H+ + Diphosphate | cytosol | 3.6.1.67 | WP_068459677.1 or WP_068462728.1 or WP_068463963.1 or WP_083509386.1 | -
DNMPPA: Dihydroneopterin monophosphate dephosphorylase | Dihydroneopterin monophosphate + H2O -> Dihydroneopterin + Phosphate | cytosol | 3.6.1.- | WP_068459677.1 or WP_068463963.1 or WP_068464417.1 or WP_083509386.1 | -
DHNPA2r: Dihydroneopterin aldolase reversible | Dihydroneopterin <-> 6-hydroxymethyl dihydropterin + Glycolaldehyde | cytosol | 4.1.2.25 | WP_083509586.1 | -
HPPK2: 6-hydroxymethyl-dihydropterin pyrophosphokinase | 6-hydroxymethyl dihydropterin + ATP -> 6-hydroxymethyl-dihydropterin pyrophosphate + AMP + H+ | cytosol | 2.7.6.3 | WP_068461265.1 | -
GTPCII2: GTP cyclohydrolase II (25drapp) | GTP + 3 H2O -> 2,5-Diamino-6-(ribosylamino)-4-(3H)-pyrimidinone 5'-phosphate + Formate + 2 H+ + Diphosphate | cytosol | 3.5.4.25 | WP_083509369.1 | -
DHPPDA2: Diaminohydroxyphosphoribosylaminopryrimidine deaminase (25drapp) | 2,5-Diamino-6-(ribosylamino)-4-(3H)-pyrimidinone 5'-phosphate + H+ + H2O -> 5-Amino-6-(5'-phosphoribosylamino)uracil + Ammonium | cytosol | 3.5.4.26 | WP_083509355.1 or WP_083509540.1 | -
APRAUR: 5-amino-6-(5-phosphoribosylamino)uracil reductase | 5-Amino-6-(5'-phosphoribosylamino)uracil + H+ + NADPH -> 5-Amino-6-(5'-phosphoribitylamino)uracil + NADP+ | cytosol | 1.1.1.193 | WP_083509355.1 | -
PMDPHT: Pyrimidine phosphatase | 5-Amino-6-(5'-phosphoribitylamino)uracil + H2O -> 4-(1-D-Ribitylamino)-5-aminouracil + Phosphate | cytosol | 3.1.3.- | - | -
GTPDPK: GTP diphosphokinase | ATP + GTP -> AMP + Guanosine 3'-diphosphate 5'-triphosphate + H+ | cytosol | 2.7.6.5 | WP_068459097.1 | -
GDPTPDP: Guanosine 3'-diphosphate 5'-triphosphate 3'-diphosphatase | Guanosine 3'-diphosphate 5'-triphosphate + H2O -> GTP + Diphosphate | cytosol | 3.1.7.2 | WP_068459268.1 | -
HMPK1: Hydroxymethylpyrimidine kinase (ATP) | 4-Amino-5-hydroxymethyl-2-methylpyrimidine + ATP -> 4-Amino-2-methyl-5-phosphomethylpyrimidine + ADP + H+ | cytosol | 2.7.1.49 | WP_068462585.1 | -
LIPOCT: Lipoyl(octanoyl) transferase | H+ + Octanoyl-ACP (n-C8:0ACP) -> Acyl carrier protein + Octanoate (protein bound) | cytosol | - | WP_068459083.1 | -
LIPOS: Lipoate synthase | [4Fe-4S] iron-sulfur cluster + 2 S-Adenosyl-L-methionine + H+ + NAD+ + Octanoate (protein bound) -> [2Fe-2S] iron-sulfur cluster + 2 5'-Deoxyadenosine + 2 Fe2+ + Lipoate (protein bound) + 2 L-Methionine + NADH | cytosol | - | WP_068459282.1 | -
BTS5: Biotin synthase | [2Fe-2S] iron-sulfur cluster + S-Adenosyl-L-methionine + Dethiobiotin -> [2Fe-1S] desulfurated iron-sulfur cluster + Biotin + 5'-Deoxyadenosine + H+ + L-Methionine | cytosol | - | WP_068462710.1 | -
S2FE2SR: SUF [2Fe-2S] regeneration | [2Fe-1S] desulfurated iron-sulfur cluster + ATP + H2O + SufBCD scaffold complex + SufSE with bound sulfur -> ADP + 5 H+ + Phosphate + SufBCD with bound [2Fe-2S] cluster + SufSE sulfur acceptor complex | cytosol | - | WP_068460147.1 and WP_068460149.1 and WP_068460151.1 and WP_068462196.1 and WP_083509830.1 | -
S2FE2SS2: SUF [2Fe-2S] Synthesis II | ATP + FADH2 + 2 Fe2+ + H2O + SufBCD with bound [2Fe-2S] cluster + 2 SufSE with bound sulfur -> ADP + FAD + 7 H+ + Phosphate + SufBCD with two bound [2Fe-2S] clusters + 2 SufSE sulfur acceptor complex | cytosol | - | - | -
S4FE4SR: SUF [4Fe-4S] Reduction | FADH2 + 2 H+ + SufBCD with two bound [2Fe-2S] clusters -> FAD + SufBCD with bound [4Fe-4S] cluster | cytosol | - | WP_068460147.1 and WP_068460149.1 and WP_068460151.1 | -
S4FE4ST: SUF [4Fe-4S] Transfer | 4 H+ + SufBCD with bound [4Fe-4S] cluster -> [4Fe-4S] iron-sulfur cluster + SufBCD scaffold complex | cytosol | - | WP_068460147.1 and WP_068460149.1 and WP_068460151.1 and WP_068460152.1 | -
SCYSDS: SUF Cysteine desulfuration | L-Cysteine + SufSE sulfur acceptor complex -> L-Alanine + SufSE with bound sulfur | cytosol | - | WP_068462196.1 and WP_083509830.1 | -
S2FE2ST: SUF [2Fe-2S] Transfer | 4 H+ + SufBCD with bound [2Fe-2S] cluster -> [2Fe-2S] iron-sulfur cluster + SufBCD scaffold complex | cytosol | - | WP_068460147.1 and WP_068460149.1 and WP_068460151.1 and WP_068460152.1 | -
MOHMT: 3-methyl-2-oxobutanoate hydroxymethyltransferase | 3-Methyl-2-oxobutanoate + H2O + 5,10-Methylenetetrahydrofolate -> 2-Dehydropantoate + 5,6,7,8-Tetrahydrofolate | cytosol | 2.1.2.11 | WP_083509518.1 | -
DPR: 2-dehydropantoate 2-reductase | 2-Dehydropantoate + H+ + NADPH -> NADP+ + (R)-Pantoate | cytosol | 1.1.1.169 | - | -
NADDP: NAD diphosphatase | H2O + NAD+ -> AMP + 2 H+ + NMN | cytosol | 3.6.1.9 | WP_068464738.1 | -
NMNAT: Nicotinamide-nucleotide adenylyltransferase | ATP + H+ + NMN -> NAD+ + Diphosphate | cytosol | 2.7.7.18 | WP_068463287.1 | -
NADK: NAD kinase | ATP + NAD+ -> ADP + H+ + NADP+ | cytosol | 2.7.1.23 | WP_068464178.1 | -
NADS1: NAD synthase (nh3) | ATP + Deamino-NAD+ + Ammonium -> AMP + H+ + NAD+ + Diphosphate | cytosol | 6.3.1.5 | WP_068459111.1 or WP_068464324.1 | -
NMNR: Nmn hydrolysis | H2O + NMN -> Phosphate + N Ribosylnicotinamide C11H15N2O5 | extracellular space | 3.1.3.5 | WP_068463157.1 | -
NNAM: Nicotinamidase | H2O + Nicotinamide -> Nicotinate + Ammonium | cytosol | 3.5.1.19 | WP_068463645.1 | -
PYDXK: Pyridoxal kinase | ATP + Pyridoxal -> ADP + H+ + Pyridoxal 5'-phosphate | cytosol | 2.7.1.35 | WP_068459754.1 | -
PYDXNK: Pyridoxine kinase | ATP + Pyridoxine -> ADP + H+ + Pyridoxine 5'-phosphate | cytosol | 2.7.1.35 | WP_068459754.1 | -